Porphyrin metabolism - Pseudonocardia alni
KEGG pathway palq00860
Organism: Pseudonocardia alni (Prokaryotes > Bacteria > Actinomycetota > Pseudonocardia)
Genes are placed on KEGG's reference pathway by orthology. The organism may not use every step.
Only part of this genome's gene assignments is listed here.
Class: Metabolism > Metabolism of cofactors and vitamins

## Siroheme biosynthesis, glutamyl-tRNA => siroheme (module M00846, partly present)
(1) L-Glutamyl-tRNA(Glu) => (S)-4-Amino-5-oxopentanoate. Reaction R04109.
(2) (S)-4-Amino-5-oxopentanoate => 5-Aminolevulinate. Reaction R02272.
(3) 5-Aminolevulinate => Porphobilinogen. 2 5-Aminolevulinate <=> Porphobilinogen + 2 H2O (R00036, EC 4.2.1.24). Catalysed by porphobilinogen synthase: hemB (PaSha_14310).
(4) Porphobilinogen => Hydroxymethylbilane. 4 Porphobilinogen + H2O <=> Hydroxymethylbilane + 4 Ammonia (R00084, EC 2.5.1.61). Catalysed by hydroxymethylbilane synthase: hemC (PaSha_14300).
(5) Hydroxymethylbilane => Uroporphyrinogen III. Reaction R03165.
(6) Uroporphyrinogen III => Precorrin 2. 2 S-Adenosyl-L-methionine + Uroporphyrinogen III <=> 2 S-Adenosyl-L-homocysteine + Precorrin 2 (R03194, EC 2.1.1.107). Catalysed by uroporphyrin-III C-methyltransferase / precorrin-2 dehydrogenase / sirohydrochlorin ferrochelatase: cobA (PaSha_19750).
(7) Precorrin 2 => Sirohydrochlorin. Precorrin 2 + NAD+ <=> Sirohydrochlorin + NADH + H+ (R03947, EC 1.3.1.76). Catalysed by uroporphyrin-III C-methyltransferase / precorrin-2 dehydrogenase / sirohydrochlorin ferrochelatase: cobA.
(8) Sirohydrochlorin => Siroheme. Siroheme + 2 H+ <=> Fe2+ + Sirohydrochlorin (R02864, EC 4.99.1.4). Catalysed by uroporphyrin-III C-methyltransferase / precorrin-2 dehydrogenase / sirohydrochlorin ferrochelatase: cobA.

## Further reactions
  Cobalt-precorrin 4 => Cobalt-precorrin 5A. Cobalt-precorrin 4 + S-Adenosyl-L-methionine <=> Cobalt-precorrin 5A + S-Adenosyl-L-homocysteine (R05810, EC 2.1.1.271). Catalysed by precorrin-4/cobalt-precorrin-4 C11-methyltransferase: cobM (PaSha_24490).
  Cobalt-dihydro-precorrin 6 => Cobalt-precorrin 7. Cobalt-dihydro-precorrin 6 + S-Adenosyl-L-methionine <=> Cobalt-precorrin 7 + S-Adenosyl-L-homocysteine + CO2 (R07774, EC 2.1.1.196). Catalysed by precorrin-6B C5,15-methyltransferase / cobalt-precorrin-6B C5,C15-methyltransferase: cbiE (PaSha_24495).
  Cobalt-precorrin 7 => Cobalt-precorrin 8. Cobalt-precorrin 7 + S-Adenosyl-L-methionine <=> Cobalt-precorrin 8 + S-Adenosyl-L-homocysteine (R07775, EC 2.1.1.289). Catalysed by precorrin-6B C5,15-methyltransferase / cobalt-precorrin-6B C5,C15-methyltransferase: cbiE.
  Precorrin 4 => Precorrin 5. S-Adenosyl-L-methionine + Precorrin 4 <=> S-Adenosyl-L-homocysteine + Precorrin 5 (R05181, EC 2.1.1.133). Catalysed by precorrin-4/cobalt-precorrin-4 C11-methyltransferase: cobM.
  Precorrin 6Y => Precorrin 8X. 2 S-Adenosyl-L-methionine + Precorrin 6Y <=> 2 S-Adenosyl-L-homocysteine + Precorrin 8X + CO2 (R05149, EC 2.1.1.132). Catalysed by precorrin-6B C5,15-methyltransferase / cobalt-precorrin-6B C5,C15-methyltransferase: cbiE.
  Uroporphyrinogen III => Coproporphyrinogen III. Uroporphyrinogen III <=> Coproporphyrinogen III + 4 CO2 (R03197, EC 4.1.1.37). Catalysed by uroporphyrinogen decarboxylase: hemE (PaSha_00210).
  Dimethylbenzimidazole => N1-(5-Phospho-alpha-D-ribosyl)-5,6-dimethylbenzimidazole. Nicotinate D-ribonucleotide + Dimethylbenzimidazole <=> Nicotinate + N1-(5-Phospho-alpha-D-ribosyl)-5,6-dimethylbenzimidazole + H+ (R04148, EC 2.4.2.21). Catalysed by nicotinate-nucleotide--dimethylbenzimidazole phosphoribosyltransferase: cobT (PaSha_24500).
  N1-(5-Phospho-alpha-D-ribosyl)-5,6-dimethylbenzimidazole => alpha-Ribazole. N1-(5-Phospho-alpha-D-ribosyl)-5,6-dimethylbenzimidazole + H2O <=> alpha-Ribazole + Orthophosphate (R04594, EC 3.1.3.73). Catalysed by ribonuclease H / adenosylcobalamin/alpha-ribazole phosphatase: PaSha_26680.
  Adenosine-GDP-cobinamide + alpha-Ribazole => Cobamide coenzyme. Cobamide coenzyme + GMP <=> Adenosine-GDP-cobinamide + alpha-Ribazole (R05223, EC 2.7.8.26). Catalysed by adenosylcobinamide-GDP ribazoletransferase: PaSha_20840.
  Uroporphyrinogen I => Coproporphyrinogen I. Uroporphyrinogen I <=> Coproporphyrinogen I + 4 CO2 (R04972, EC 4.1.1.37). Catalysed by uroporphyrinogen decarboxylase: hemE.
  Fe2+ => Fe3+. Oxygen + 4 Fe2+ + 4 H+ <=> 4 Fe3+ + 2 H2O (R00078, EC 1.16.3.1). Catalysed by multicopper oxidase: PaSha_26750.
